Organism: Manihot esculenta
Source: MapMan bin assignment (MapMan store resource 540)

Genes assigned to this bin (5):
LOC110606629 LOC110608749 LOC110627049 manes.02g117500 manes.s076600

MapMan bin: Solute transport > carrier-mediated transport > VIT family > iron cation transporter (VTL)
Identifier: 24.2.12.3
Parent bin: Solute transport > carrier-mediated transport > VIT family
